Glycine biosynthesis in Paenibacillus endophyticus

Class: Amino-acid biosynthesis. Proteins placed by automatic annotation (unreviewed entries).

Sub-pathway: glycine from L-serine
Step 1 of 1: glycine hydroxymethyltransferase (EC 2.1.2.1). Genes: glyA (FHS16_004636, A0A7W5GBP3)
  (6R)-5,10-methylene-5,6,7,8-tetrahydrofolate + glycine + H2O = (6S)-5,6,7,8-tetrahydrofolate + L-serine [RHEA:15481]
